# Vesicle trafficking > post-Golgi trafficking > coat protein recruiting > ARF-GTPase activation > class II ARF-GAP protein

Organism: Elaeis guineensis
Source: MapMan bin assignment (PLAZA 5.0)

Genes assigned to this bin (9):
- p5.00_sc00002_p0085
- p5.00_sc00003_p0069
- p5.00_sc00014_p0022
- p5.00_sc00056_p0040
- p5.00_sc00069_p0109
- p5.00_sc00099_p0074
- p5.00_sc00154_p0044
- p5.00_sc00332_p0019
- p5.00_sc00383_p0003

Identifier: 22.3.2.3.2
Parent bin: Vesicle trafficking > post-Golgi trafficking > coat protein recruiting > ARF-GTPase activation
